# Protein modification > targeting peptide maturation > mitochondrion > MPP mitochondrial signal peptidase heterodimer

Organism: Acer truncatum
Source: MapMan bin assignment (PLAZA 5.0)

Protein modification > targeting peptide maturation > mitochondrion > MPP mitochondrial signal peptidase heterodimer > subunit alpha (2):
- Atru.chr1.3554
- Atru.chr7.1495

Protein modification > targeting peptide maturation > mitochondrion > MPP mitochondrial signal peptidase heterodimer > subunit beta (2):
Atru.chr1.3425 Atru.chr8.417

Identifier: 18.11.2.2
Parent bin: Protein modification > targeting peptide maturation > mitochondrion
Child terms with annotated genes: Protein modification > targeting peptide maturation > mitochondrion > MPP mitochondrial signal peptidase heterodimer > subunit alpha (2); Protein modification > targeting peptide maturation > mitochondrion > MPP mitochondrial signal peptidase heterodimer > subunit beta (2)
